2341080.3 (emmamglass/ProbioticsAndWomensHealth): Arginine and proline metabolism
Organism: Mycobacterium pseudokansasii
36 reactions and 59 genes.
The model file names no subsystems; reactions are grouped by the subsystem or pathway that their identifiers have in BiGG, VMH, KEGG or MetaCyc, so a group may be only a fragment of its pathway.
Identifiers like mmin:MMIN_33800 are KEGG genes, often of other species, which seem to stand in for this genome's matching genes.

1. Creatinine amidohydrolase, EC 3.5.2.10
   Creatinine + H2O <-> Creatine  (cytosol)
   Genes: mmin:MMIN_33800 or mkn:MKAN_19600

2. 4-Guanidinobutanamide amidohydrolase, EC 3.5.1.4
   4-Guanidinobutanamide + H2O -> 4-Guanidinobutanoate + NH3  (cytosol)
   Genes: mkn:MKAN_10930 or mkn:MKAN_04770 or mkn:MKAN_24340 or mkn:MKAN_10420 or mkn:MKAN_06715 or mkn:MKAN_11480 or lagg:B0E33_10030

3. L-erythro-4-Hydroxyglutamate:2-oxoglutarate aminotransferase, EC 2.6.1.1, 2.6.1.23
   (2S,4R)-2-amino-4-hydroxypentanedioate + 2-Oxoglutarate <-> (2R)-2-hydroxy-4-oxopentanedioate + L-Glutamate  (cytosol)
   Genes: dge:Dgeo_1627 or mkn:MKAN_04065

4. L-Glutamate 5-semialdehyde:NAD+ oxidoreductase, EC 1.2.1.88, 1.5.1.12
   L-Glutamate5-semialdehyde + H2O + NAD <-> NADH + L-Glutamate + 2 H+  (cytosol)
   Genes: mkn:MKAN_07200 or slw:BRW62_04035

5. Amino-Acid N-Acetyltransferase, EC 2.3.1.1
   Acetyl-CoA + L-Glutamate -> CoA + H+ + N-Acetyl-L-glutamate  (cytosol)
   Genes: btp:D805_0523 or rpb:RPB_3736 or mkn:MKAN_25150 or mkn:MKAN_28190 or mkn:MKAN_17980 or kal:KALB_932

6. ACETYLGLUTKIN-RXN, EC 2.7.2.8
   N-Acetyl-L-glutamate + ATP <-> n-acetylglutamyl-phosphate + ADP  (cytosol)
   Genes: mkn:MKAN_28195

7. N-Acetyl-G-Glutamyl-Phosphate Reductase, Irreversible, Mitochondrial, EC 1.2.1.38
   NADPH + H+ + n-acetylglutamyl-phosphate <-> 2-Acetamido-5-oxopentanoate + NADP + Phosphate  (cytosol)
   Genes: mkn:MKAN_28185

8. 2-N-acetyl-L-ornithine:2-oxoglutarate 5-aminotransferase, EC 2.6.1.11
   2-Oxoglutarate + N-Acetylornithine <-> L-Glutamate + 2-Acetamido-5-oxopentanoate  (cytosol)
   Genes: mkn:MKAN_28200

9. 2-N-acetyl-L-ornithine:L-glutamate N-acetyltransferase, EC 2.3.1.35
   N-Acetylornithine + L-Glutamate <-> Ornithine + N-Acetyl-L-glutamate  (cytosol)
   Genes: mkn:MKAN_28190

10. Ornithine Decarboxylase, EC 4.1.1.17
   Ornithine + H+ -> Putrescine + CO2  (cytosol)
   Genes: mfj:MFLOJ_36390

11. putrescine:pyruvate aminotransferase, EC 2.6.1.-, 2.6.1.113, 2.6.1.29
   Pyruvate + Putrescine <-> L-Alanine + 4-Aminobutanal  (cytosol)
   Genes: rca:Rcas_1032

12. 4-Aminobutyraldehyde:NAD+ oxidoreductase, EC 1.2.1.3
   4-Aminobutanal + H2O + NADP <-> GABA + NADPH + 2 H+  (cytosol)
   Genes: mkn:MKAN_09825 or mkn:MKAN_16665 or mkn:MKAN_16070 or mkn:MKAN_07165 or mkn:MKAN_11260 or mkn:MKAN_05790 or mkn:MKAN_07650 or mkn:MKAN_20970

13. 1-pyrroline dehydrogenase, EC 1.2.1.-, 1.2.1.19, 1.2.1.3
   H2O + NAD + 4-Aminobutanal <-> NADH + 2 H+ + GABA  (cytosol)
   Genes: mkn:MKAN_09825 or mkn:MKAN_16665 or mkn:MKAN_16070 or mkn:MKAN_07165 or mkn:MKAN_11260 or mkn:MKAN_05790 or mkn:MKAN_07650 or mkn:MKAN_20970

14. Carbamoyl-phosphate:L-ornithine carbamoyltransferase, EC 2.1.3.3
   Carbamoylphosphate + Ornithine -> Citrulline + Phosphate + H+  (cytosol)
   Genes: mkn:MKAN_28205

15. L-Ornithine Ammonia-Lyase (Cyclizing; L-Proline-Forming), EC 4.3.1.12
   Ornithine -> L-Proline + NH3  (cytosol)
   Genes: car:cauri_1343

16. 1-pyrroline-5-carboxylate reductase, EC 1.5.1.2
   L-Proline + NADP <-> 1-Pyrroline-5-carboxylate + NADPH + 2 H+  (cytosol)
   Genes: acij:JS278_00711 or mkn:MKAN_18415

17. 1-pyrroline-5-carboxylate reductase, EC 1.5.1.2
   NAD + L-Proline <-> NADH + 2 H+ + 1-Pyrroline-5-carboxylate  (cytosol)
   Genes: acij:JS278_00711 or mkn:MKAN_18415

18. Proline Racemase, EC 5.1.1.4
   L-Proline -> D-Proline  (cytosol)
   Genes: hdi:HDIA_0807

19. 5-Aminopentanoate:lipoate oxidoreductase (cyclizing), EC 1.21.4.1
   (R)-Lipoic acid + 5-Aminopentanoate <-> D-Proline + Dihydrolipoate  (cytosol)
   Genes: mkn:MKAN_08225 or mid:MIP_02964 or mmae:MMARE11_36480 or mkn:MKAN_03465 or mkn:MKAN_13500 or mdu:MDUV_00200 or mkn:MKAN_09165

20. D-Proline:oxygen oxidoreductase (deaminating), EC 1.4.3.3
   O2 + D-Proline -> 1-Pyrroline-2-carboxylate + H2O2  (cytosol)
   Genes: mkn:MKAN_00885

21. ATP-L-glutamate 5-phosphotransferase, EC 2.7.2.11
   ATP + L-Glutamate <-> L-Glutamyl 5-phosphate + ADP  (cytosol)
   Genes: mkn:MKAN_05320

22. Glutamate-5-Semialdehyde Dehydrogenase, Glyoxysome, EC 1.2.1.41
   NADPH + H+ + L-Glutamyl 5-phosphate -> NADP + Phosphate + L-Glutamate5-semialdehyde  (cytosol)
   Genes: mkn:MKAN_05190

23. HPROa, EC 1.5.1.2
   trans-4-Hydroxy-L-proline + NAD <-> 3-Hydroxy-L-1-pyrroline-5-carboxylate + NADH + 2 H+  (cytosol)
   Genes: acij:JS278_00711 or mkn:MKAN_18415

24. L-hydroxyproline dehydrogenase (NADP), EC 1.5.1.2
   NADP + trans-4-Hydroxy-L-proline <-> NADPH + 2 H+ + 3-Hydroxy-L-1-pyrroline-5-carboxylate  (cytosol)
   Genes: acij:JS278_00711 or mkn:MKAN_18415

25. L-erythro-4-Hydroxyglutamate:NAD+ oxidoreductase, EC 1.5.1.12, 1.5.99.8
   4-Hydroxy-L-glutamate + NADH + 2 H+ <-> L-4-Hydroxyglutamatesemialdehyde + H2O + NAD  (cytosol)
   Genes: mkn:MKAN_07200 or slw:BRW62_04035

26. Urea-1-carboxylate amidohydrolase, EC 3.5.1.54
   Allophanate + H2O + 3 H+ -> 2 CO2 + 2 NH3  (cytosol)
   Genes: acb:A1S_1269 or ndp:E2C04_14660

27. N-Carbamoylputrescine amidohydrolase, EC 3.5.1.53
   N-Carbamoylputrescine + H2O + 2 H+ -> CO2 + NH3 + Putrescine  (cytosol)
   Genes: msg:MSMEI_0431

28. 1-Pyrroline-4-hydroxy-2-carboxylate aminohydrolase (decyclizing), EC 3.5.4.22
   NH3 + 2,5-Dioxopentanoate -> 1-Pyrroline-4-hydroxy-2-carboxylate + H2O + H+  (cytosol)
   Genes: kbs:EPA93_43780

29. ARGDC, EC 4.1.1.19
   L-Arginine + H+ <-> Agmatine + CO2  (cytosol)
   Genes: mkn:MKAN_24395 or mkn:MKAN_26525

30. cis-4-Hydroxy-D-proline:oxygen oxidoreductase (deaminating), EC 1.4.3.3
   cis-4-Hydroxy-D-proline + O2 -> H2O2 + H+ + 1-Pyrroline-4-hydroxy-2-carboxylate  (cytosol)
   Genes: mkn:MKAN_00885

31. AtPAO1, EC 1.5.3.16, 1.5.3.17
   H2O + O2 + Spermine -> H2O2 + Spermidine + 3-Aminopropanal  (cytosol)
   Genes: mmi:MMAR_1387

32. Polyamine:Oxygen Oxidoreductase (3-Aminopropanal Or 3-Acetamidopropanal-Forming), EC 1.5.3.17
   H2O + O2 + Spermidine -> H2O2 + Putrescine + 3-Aminopropanal  (cytosol)
   Genes: mmi:MMAR_1387

33. N-Acetylputrescine:oxygen, EC 1.4.3.4
   N-Acetylputrescine + H2O + O2 -> NH3 + H2O2 + N4-Acetylaminobutanal  (cytosol)
   Genes: mkn:MKAN_03485 or mkn:MKAN_22055 or mkn:MKAN_07765

34. N4-Acetylaminobutanal:NAD+ oxidoreductase, EC 1.2.1.3
   N4-Acetylaminobutanal + H2O + NAD <-> 4-Acetamidobutanoate + NADH + 2 H+  (cytosol)
   Genes: mkn:MKAN_09825 or mkn:MKAN_16665 or mkn:MKAN_16070 or mkn:MKAN_07165 or mkn:MKAN_11260 or mkn:MKAN_05790 or mkn:MKAN_07650 or mkn:MKAN_20970

35. rxn05124, EC 1.4.3.-, 1.4.3.M3
   gamma-L-Glutamylputrescine + H2O + O2 -> gamma-glutamyl-gamma-butyraldehyde + NH3 + H2O2  (cytosol)
   Genes: met:M446_5527

36. ARGININE-DEIMINASE-RXN, EC 3.5.3.6
   H2O + L-Arginine -> NH3 + Citrulline  (cytosol)
   Genes: mkn:MKAN_08630

Genes: mmin:MMIN_33800, mkn:MKAN_19600, mkn:MKAN_10930, mkn:MKAN_04770, mkn:MKAN_24340, mkn:MKAN_10420, mkn:MKAN_06715, mkn:MKAN_11480, lagg:B0E33_10030, mfj:MFLOJ_36390, mkn:MKAN_09825, mkn:MKAN_16665, mkn:MKAN_16070, mkn:MKAN_07165, mkn:MKAN_11260, mkn:MKAN_05790, mkn:MKAN_07650, mkn:MKAN_20970, dge:Dgeo_1627, mkn:MKAN_04065, mkn:MKAN_28205, acij:JS278_00711, mkn:MKAN_18415, mkn:MKAN_07200, slw:BRW62_04035, acb:A1S_1269, ndp:E2C04_14660, rca:Rcas_1032, msg:MSMEI_0431, kbs:EPA93_43780, mkn:MKAN_08225, mid:MIP_02964, mmae:MMARE11_36480, mkn:MKAN_03465, mkn:MKAN_13500, mdu:MDUV_00200, mkn:MKAN_09165, mkn:MKAN_28195, mkn:MKAN_24395, mkn:MKAN_26525, mkn:MKAN_00885, mmi:MMAR_1387, btp:D805_0523, rpb:RPB_3736, mkn:MKAN_25150, mkn:MKAN_28190, mkn:MKAN_17980, kal:KALB_932, mkn:MKAN_28185, hdi:HDIA_0807, car:cauri_1343, mkn:MKAN_03485, mkn:MKAN_22055, mkn:MKAN_07765, met:M446_5527, mkn:MKAN_28200, mkn:MKAN_05320, mkn:MKAN_05190, mkn:MKAN_08630